EMBL GEMs Paenibacillus donghaensis KCTC 13049: Purine and Pyrimidine Biosynthesis
Organism: Paenibacillus donghaensis KCTC 13049
21 reactions and 23 genes.
The model file names no subsystems; reactions are grouped by the subsystem or pathway that their identifiers have in BiGG, VMH, KEGG or MetaCyc, so a group may be only a fragment of its pathway.

1. Adenylosuccinate synthase, EC 6.3.4.4
   L-Aspartate + GTP + IMP → N6-(1,2-Dicarboxyethyl)-AMP + GDP + 2 H+ + Phosphate  (cytosol)
   Genes: WP_087918936.1

2. Adenylsuccinate lyase, EC 4.3.2.2
   N6-(1,2-Dicarboxyethyl)-AMP ⇌ AMP + Fumarate  (cytosol)
   Genes: WP_087919545.1

3. Adenylosuccinate lyase, EC 4.3.2.2
   (S)-2-[5-Amino-1-(5-phospho-D-ribosyl)imidazole-4-carboxamido]succinate ⇌ 5-Amino-1-(5-Phospho-D-ribosyl)imidazole-4-carboxamide + Fumarate  (cytosol)
   Genes: WP_087919545.1

4. Phosphoribosylaminoimidazolecarboxamide formyltransferase, EC 2.1.2.3
   10-Formyltetrahydrofolate + 5-Amino-1-(5-Phospho-D-ribosyl)imidazole-4-carboxamide ⇌ 5-Formamido-1-(5-phospho-D-ribosyl)imidazole-4-carboxamide + 5,6,7,8-Tetrahydrofolate  (cytosol)
   Genes: WP_087919553.1

5. Phosphoribosylglycinamide formyltransferase, EC 2.1.2.2
   10-Formyltetrahydrofolate + N1-(5-Phospho-D-ribosyl)glycinamide ⇌ N2-Formyl-N1-(5-phospho-D-ribosyl)glycinamide + H+ + 5,6,7,8-Tetrahydrofolate  (cytosol)
   Genes: WP_087919552.1

6. Aspartate carbamoyltransferase, EC 2.1.3.2
   L-Aspartate + Carbamoyl phosphate → N-Carbamoyl-L-aspartate + H+ + Phosphate  (cytosol)
   Genes: WP_087917522.1 or WP_087920488.1

7. Dihydroorotase, EC 3.5.2.3
   (S)-Dihydroorotate + H2O ⇌ N-Carbamoyl-L-aspartate + H+  (cytosol)
   Genes: WP_087917521.1 or WP_087920488.1

8. CTP synthase (glutamine), EC 6.3.4.2
   ATP + L-Glutamine + H2O + UTP → ADP + CTP + L-Glutamate + 2 H+ + Phosphate  (cytosol)
   Genes: WP_087919054.1

9. Dihydoorotic acid dehydrogenase (quinone8)
   (S)-Dihydroorotate + Ubiquinone-8 → Orotate + Ubiquinol-8  (cytosol)
   Genes: WP_087914687.1

10. Orotate phosphoribosyltransferase, EC 2.4.2.10
   Orotidine 5'-phosphate + Diphosphate ⇌ Orotate + 5-Phospho-alpha-D-ribose 1-diphosphate  (cytosol)
   Genes: WP_087917518.1

11. Glutamine phosphoribosyldiphosphate amidotransferase, EC 2.4.2.14
   L-Glutamine + H2O + 5-Phospho-alpha-D-ribose 1-diphosphate → L-Glutamate + Diphosphate + 5-Phospho-beta-D-ribosylamine  (cytosol)
   Genes: WP_087919549.1

12. Phosphoribosylglycinamide synthase, EC 6.3.4.13
   ATP + Glycine + 5-Phospho-beta-D-ribosylamine ⇌ ADP + N1-(5-Phospho-D-ribosyl)glycinamide + H+ + Phosphate  (cytosol)
   Genes: WP_087919554.1 or WP_087920488.1

13. GAR transformylase-T, EC 2.1.2.-
   ATP + Formate + N1-(5-Phospho-D-ribosyl)glycinamide → ADP + N2-Formyl-N1-(5-phospho-D-ribosyl)glycinamide + H+ + Phosphate  (cytosol)
   Genes: WP_087916848.1

14. Dihydroorotic acid (menaquinone-8)
   (S)-Dihydroorotate + Menaquinone 8 → Menaquinol 8 + Orotate  (cytosol)
   Genes: WP_087914687.1 or (WP_087915860.1 and WP_087915861.1)

15. Dihydoorotic acid dehydrogenase  irreversible, EC 1.3.99.11
   (S)-Dihydroorotate + O2 → Hydrogen peroxide + Orotate  (cytosol)
   Genes: WP_087914687.1

16. IMP dehydrogenase, EC 1.1.1.205
   H2O + IMP + NAD+ → H+ + NADH + Xanthosine 5'-phosphate  (cytosol)
   Genes: WP_087917774.1 or WP_087920506.1

17. GMP synthase, EC 6.3.5.2
   ATP + L-Glutamine + H2O + Xanthosine 5'-phosphate → AMP + L-Glutamate + GMP + 2 H+ + Diphosphate  (cytosol)
   Genes: WP_087919528.1 or WP_087920415.1

18. Guanylate kinase  GMPdATP, EC 2.7.4.8
   DATP + GMP ⇌ DADP + GDP  (cytosol)
   Genes: WP_087915059.1

19. Orotidine-5'-phosphate decarboxylase, EC 4.1.1.23
   H+ + Orotidine 5'-phosphate → CO2 + UMP  (cytosol)
   Genes: WP_087920391.1

20. Phosphoribosylaminoimidazole synthase, EC 6.3.3.1
   ATP + 2-(Formamido)-N1-(5-phospho-D-ribosyl)acetamidine → ADP + 5-amino-1-(5-phospho-D-ribosyl)imidazole + 2 H+ + Phosphate  (cytosol)
   Genes: WP_087919551.1

21. Phosphoribosylaminoimidazolesuccinocarboxamide synthase, EC 6.3.2.6
   5-amino-1-(5-phospho-D-ribosyl)imidazole-4-carboxylate + L-Aspartate + ATP → (S)-2-[5-Amino-1-(5-phospho-D-ribosyl)imidazole-4-carboxamido]succinate + ADP + H+ + Phosphate  (cytosol)
   Genes: WP_087919546.1

Genes: WP_087919545.1, WP_087918936.1, WP_087919553.1, WP_087917522.1, WP_087920488.1, WP_087919054.1, WP_087914687.1, WP_087915860.1, WP_087915861.1, WP_087917521.1, WP_087919552.1, WP_087916848.1, WP_087915059.1, WP_087919549.1, WP_087919528.1, WP_087920415.1, WP_087917774.1, WP_087920506.1, WP_087920391.1, WP_087917518.1, WP_087919554.1, WP_087919551.1, WP_087919546.1